Coenzyme A biosynthesis in Altericroceibacterium indicum

Class: Cofactor biosynthesis. Proteins placed by automatic annotation (unreviewed entries).

Sub-pathway: CoA from (R)-pantothenate
Step 1 of 5: pantothenate kinase (EC 2.7.1.33). Genes: coaX (GRI39_04465, A0A845ADN4)
  (R)-pantothenate + ATP = (R)-4'-phosphopantothenate + ADP + H(+) [RHEA:16373]
Step 3 of 5: phosphopantothenoylcysteine decarboxylase (EC 4.1.1.36); phosphopantothenate--cysteine ligase (CTP) (EC 6.3.2.5). Genes: coaBC (GRI39_11390, A0A845AB93)
  N-[(R)-4-phosphopantothenoyl]-L-cysteine + H(+) = (R)-4'-phosphopantetheine + CO2 [RHEA:16793]
  (R)-4'-phosphopantothenate + L-cysteine + CTP = N-[(R)-4-phosphopantothenoyl]-L-cysteine + CMP + diphosphate + H(+) [RHEA:19397]
Step 4 of 5: pantetheine-phosphate adenylyltransferase (EC 2.7.7.3). Genes: coaD (GRI39_03400, A0A845A487)
  (R)-4'-phosphopantetheine + ATP + H(+) = 3'-dephospho-CoA + diphosphate [RHEA:19801]
Step 5 of 5: dephospho-CoA kinase (EC 2.7.1.24). Genes: coaE (GRI39_10485, A0A845ACH6)
  3'-dephospho-CoA + ATP = ADP + CoA + H(+) [RHEA:18245]
